Lanosterol biosynthesis in Camellia oleifera

Class: Terpene metabolism. Proteins placed by automatic annotation (unreviewed entries).

Sub-pathway: lanosterol from farnesyl diphosphate
Step 1 of 3: squalene synthase (EC 2.5.1.21). Genes: L0HR50
  2 (2E,6E)-farnesyl diphosphate + NADPH + H(+) = squalene + 2 diphosphate + NADP(+) [RHEA:32295]
  2 (2E,6E)-farnesyl diphosphate + NADH + H(+) = squalene + 2 diphosphate + NAD(+) [RHEA:32299]
Step 1 of 3: squalene synthase (EC 2.5.1.21). Genes: J9VC95
  2 (2E,6E)-farnesyl diphosphate + NADH + H(+) = squalene + 2 diphosphate + NAD(+) [RHEA:32299]
  2 (2E,6E)-farnesyl diphosphate + NADPH + H(+) = squalene + 2 diphosphate + NADP(+) [RHEA:32295]
Step 2 of 3: squalene monooxygenase (EC 1.14.14.17). Genes: M4QSR0
  squalene + reduced [NADPH--hemoprotein reductase] + O2 = (S)-2,3-epoxysqualene + oxidized [NADPH--hemoprotein reductase] + H2O + H(+) [RHEA:25282]
